L-threonine biosynthesis in Natronoglycomyces albus

Class: Amino-acid biosynthesis. Proteins placed by automatic annotation (unreviewed entries).

Sub-pathway: L-threonine from L-aspartate
Step 1 of 5: aspartate kinase (EC 2.7.2.4). Genes: JQS30_13820 (A0A895XRE1)
  L-aspartate + ATP = 4-phospho-L-aspartate + ADP [RHEA:23776]
Step 2 of 5: aspartate-semialdehyde dehydrogenase (EC 1.2.1.11). Genes: JQS30_13815 (A0A895XN56)
  L-aspartate 4-semialdehyde + phosphate + NADP(+) = 4-phospho-L-aspartate + NADPH + H(+) [RHEA:24284]
Step 3 of 5: homoserine dehydrogenase (EC 1.1.1.3). Genes: JQS30_04350 (A0A895XLE2)
  L-homoserine + NAD(+) = L-aspartate 4-semialdehyde + NADH + H(+) [RHEA:15757]
  L-homoserine + NADP(+) = L-aspartate 4-semialdehyde + NADPH + H(+) [RHEA:15761]
Step 4 of 5: homoserine kinase (EC 2.7.1.39). Genes: thrB (JQS30_04365, A0A895XUF3)
  L-homoserine + ATP = O-phospho-L-homoserine + ADP + H(+) [RHEA:13985]
Step 5 of 5: threonine synthase (EC 4.2.3.1). Genes: JQS30_04355 (A0A895XTI1)
  O-phospho-L-homoserine + H2O = L-threonine + phosphate [RHEA:10840]
